XMP biosynthesis via salvage pathway in Halomonas ventosae

Class: Purine metabolism. Proteins placed by automatic annotation (unreviewed entries).

Sub-pathway: XMP from xanthine
Step 1 of 1: xanthine phosphoribosyltransferase (EC 2.4.2.22); hypoxanthine phosphoribosyltransferase (EC 2.4.2.8). Genes: gpt (BCL64_11453, A0A2T0VGH1)
  XMP + diphosphate = xanthine + 5-phospho-alpha-D-ribose 1-diphosphate [RHEA:10800]
  GMP + diphosphate = guanine + 5-phospho-alpha-D-ribose 1-diphosphate [RHEA:25424]
  IMP + diphosphate = hypoxanthine + 5-phospho-alpha-D-ribose 1-diphosphate [RHEA:17973]
